A KEGG organism pathway
Organism: Alexandromys fortis (reed vole) (Eukaryotes > Animals > Mammals > Rodents)
Projected from a reference pathway through KEGG orthologs, so not all of it need apply to this organism.

Reaction sequence 1 (genes listed for only part of it)
(1) Heparan sulfate <=> (GlcA)2 (GlcN)1 (GlcNAc)1 (LIdoA)1 (S)4. Heparan sulfate + H2O <=> Heparan sulfate + G13034 (R07811, EC 3.2.1.166, 3.2.1.-). Catalysed by heparanase: Hpse (126509736); heparanase 2: Hpse2 (126506189).
(2) (GlcA)2 (GlcN)1 (GlcNAc)1 (LIdoA)1 (S)4 => (GlcA)2 (GlcN)1 (GlcNAc)1 (LIdoA)1 (S)3. G13034 + H2O <=> G13035 + Sulfate (R07812, EC 3.1.6.13). Catalysed by iduronate 2-sulfatase: Ids (126492688).
(3) (GlcA)2 (GlcN)1 (GlcNAc)1 (LIdoA)1 (S)3 => (GlcA)2 (GlcN)1 (GlcNAc)1 (S)3. G13035 + H2O <=> G13036 + L-Iduronic acid (R07813, EC 3.2.1.76). Catalysed by L-iduronidase: Idua (126509631).
(4) (GlcA)2 (GlcN)1 (GlcNAc)1 (S)3 => (GlcA)2 (GlcN)1 (GlcNAc)1 (S)2. G13036 + H2O <=> G13037 + Sulfate (R07814, EC 3.10.1.1). Catalysed by N-sulfoglucosamine sulfohydrolase: Sgsh (126500377).
(5) (GlcA)2 (GlcN)1 (GlcNAc)1 (S)2 => (GlcA)2 (GlcNAc)2 (S)2. Acetyl-CoA + G13037 <=> CoA + G13038 (R07815, EC 2.3.1.78). Catalysed by heparan-alpha-glucosaminide N-acetyltransferase: Hgsnat (126504436).
(6) (GlcA)2 (GlcNAc)2 (S)2 => (GlcA)2 (GlcNAc)1 (S)2. G13038 + H2O <=> G13039 + N-Acetyl-D-glucosamine (R07816, EC 3.2.1.50). Catalysed by alpha-N-acetylglucosaminidase: Naglu (126510396).
(7) (GlcA)2 (GlcNAc)1 (S)2 => (GlcA)2 (GlcNAc)1 (S)1. Reaction R07817. No gene is listed for this step.
(8) (GlcA)2 (GlcNAc)1 (S)1 => (GlcA)1 (GlcNAc)1 (S)1. G13040 + H2O <=> G09660 + D-Glucuronate (R07818, EC 3.2.1.31). Catalysed by beta-glucuronidase: Gusb (126504201).
(9) (GlcA)1 (GlcNAc)1 (S)1 => (GlcA)1 (GlcNAc)1. G09660 + H2O <=> G02632 + Sulfate (R07819, EC 3.1.6.14). Catalysed by N-acetylglucosamine-6-sulfatase: Gns (126515652).

Reaction sequence 2 (genes listed for only part of it)
(1) Keratan sulfate => (Gal)2 (GlcNAc)2 (S)3. Reaction R07805. No gene is listed for this step.
(2) (Gal)2 (GlcNAc)2 (S)3 => (Gal)2 (GlcNAc)2 (S)2. G01945 + H2O <=> G01977 + Sulfate (R07806, EC 3.1.6.4). Catalysed by N-acetylgalactosamine-6-sulfatase: Galns (126515499).
(3) (Gal)2 (GlcNAc)2 (S)2 => (Gal)1 (GlcNAc)2 (S)2. G01977 + H2O <=> G13073 + D-Galactose (R07807, EC 3.2.1.23). Catalysed by beta-galactosidase: Glb1 (126499841).
(4) (Gal)1 (GlcNAc)2 (S)2 => (Gal)1 (GlcNAc)2 (S)1. G13073 + H2O <=> G13074 + Sulfate (R07808, EC 3.1.6.14). Catalysed by N-acetylglucosamine-6-sulfatase: Gns.
(5) (Gal)1 (GlcNAc)2 (S)1 => (Gal)1 (GlcNAc)1 (S)1. G13074 + H2O <=> G01391 + N-Acetyl-D-glucosamine (R07809, EC 3.2.1.52). Catalysed by hexosaminidase: Hexa (126507439), Hexb (126508505).
Alternative to steps 4-5: (Gal)1 (GlcNAc)2 (S)2 => (Gal)1 (GlcNAc)1 (S)1. G13073 + H2O <=> G01391 + N-Acetyl-D-glucosamine 6-sulfate (R07810, EC 3.2.1.52). Catalysed by hexosaminidase: Hexa, Hexb.

Reaction sequence 3 (genes listed for only part of it)
(1) Dermatan sulfate => (GalNAc)2 (GlcA)1 (LIdoA)1 (S)3. Reaction R07820. No gene is listed for this step.
(2) (GalNAc)2 (GlcA)1 (LIdoA)1 (S)3 => (GalNAc)2 (GlcA)1 (LIdoA)1 (S)2. G13041 + H2O <=> G13042 + Sulfate (R07821, EC 3.1.6.13). Catalysed by iduronate 2-sulfatase: Ids.
(3) (GalNAc)2 (GlcA)1 (LIdoA)1 (S)2 => (GalNAc)2 (GlcA)1 (S)2. G13042 + H2O <=> G12336 + L-Iduronic acid (R07822, EC 3.2.1.76). Catalysed by L-iduronidase: Idua.
(4) (GalNAc)2 (GlcA)1 (S)2 => (GalNAc)2 (GlcA)1 (S)1. G12336 + H2O <=> G13043 + Sulfate (R07823, EC 3.1.6.12). Catalysed by arylsulfatase B: Arsb (126508549).
(5) (GalNAc)2 (GlcA)1 (S)1 => DWA-2. G13043 + H2O <=> DWA-2 + N-Acetylgalactosamine (R07824, EC 3.2.1.35). Catalysed by hyaluronoglucosaminidase: Hyal2 (126499790), Hyal1 (126499851), Hyal3 (126499853), 126503930, 126503932, 126503950, 126503951, 126503952.

Further reactions
(GalNAc)2 (GlcA)1 (S)2 => DWA-2. G12336 + H2O <=> DWA-2 + N-Acetylgalactosamine 4-sulfate (R07825, EC 3.2.1.35). Catalysed by hyaluronoglucosaminidase: Hyal2, Hyal1, Hyal3, 126503930, 126503932, 126503950, 126503951, 126503952.
Hyaluronic acid => (GlcA)2 (GlcNAc)2. Hyaluronic acid + H2O <=> Hyaluronic acid + G00526 (R10905, EC 3.2.1.35). Catalysed by hyaluronoglucosaminidase: Hyal2, Hyal1, Hyal3, 126503930, 126503932, 126503950, 126503951, 126503952.
(GlcA)2 (GlcNAc)2 => (GlcA)1 (GlcNAc)2. G00526 + H2O <=> G00711 + D-Glucuronate (R10830, EC 3.2.1.31). Catalysed by beta-glucuronidase: Gusb.

The pathway described above: Glycosaminoglycan degradation - Alexandromys fortis (reed vole)
KEGG pathway mfot00531
Class: Metabolism > Glycan biosynthesis and metabolism

Modules complete in this genome
Dermatan sulfate degradation (M00076)
Chondroitin sulfate degradation (M00077)
Heparan sulfate degradation (M00078)
Keratan sulfate degradation (M00079)
